Organism: Dioscorea dumetorum
Source: MapMan bin assignment (PLAZA 5.0)

Genes assigned to this bin (5):
DDU773G0007, DDU314G0148, DDU215G0009, DDU556G0238, DDU234G0003

MapMan bin: Protein biosynthesis > ribosome biogenesis > rRNA biosynthesis > ITS2 rRNA removal > polynucleotide kinase (GRC3)
Identifier: 17.1.1.9.2
Parent bin: Protein biosynthesis > ribosome biogenesis > rRNA biosynthesis > ITS2 rRNA removal
